L-phenylalanine biosynthesis in Solilutibacter pythonis

Class: Amino-acid biosynthesis. Proteins placed by automatic annotation (unreviewed entries).

Sub-pathway: phenylpyruvate from prephenate
Step 1 of 1: prephenate dehydratase (EC 4.2.1.51); chorismate mutase (EC 5.4.99.5). Genes: pheA (EBB59_01055, A0A3M2I5U5)
  prephenate + H(+) = 3-phenylpyruvate + CO2 + H2O [RHEA:21648]
  chorismate = prephenate [RHEA:13897]
